A KEGG organism pathway
Organism: Prauserella marina (Prokaryotes > Bacteria > Actinomycetota > Prauserella)
Derived from the reference map by orthology, which does not show that the pathway is active here.

Reaction sequence 1:
Step 1: UDP => dUDP. dUDP + Thioredoxin disulfide + H2O <=> Thioredoxin + UDP (R02018, EC 1.17.4.1). Catalysed by ribonucleoside-diphosphate reductase alpha chain: BAY61_10995, BAY61_22100, BAY61_23535; ribonucleoside-diphosphate reductase beta chain: BAY61_27980.
Step 2: dUDP <=> dUTP. ATP + dUDP <=> ADP + dUTP (R02331, EC 2.7.4.6). Catalysed by nucleoside-diphosphate kinase: BAY61_08805.
Step 3: dUTP => dUMP. dUTP + H2O <=> dUMP + Diphosphate (R02100, EC 3.6.1.23). Catalysed by dUTP diphosphatase: BAY61_11180.
Step 4: dUMP => dTMP. 5,10-Methylenetetrahydrofolate + dUMP + NADPH + H+ <=> Tetrahydrofolate + dTMP + NADP+ (R06613, EC 2.1.1.148). Catalysed by thymidylate synthase (FAD): thyX (BAY61_10505).
Step 5: dTMP => dTDP. ATP + dTMP <=> ADP + dTDP (R02094, EC 2.7.4.9). Catalysed by dTMP kinase: BAY61_26200, BAY61_29025.
Step 6: dTDP <=> dTTP. ATP + dTDP <=> ADP + dTTP (R02093, EC 2.7.4.6). Catalysed by nucleoside-diphosphate kinase: BAY61_08805.

Reaction sequence 2:
Step 1: UMP <=> UDP. ATP + UMP <=> ADP + UDP (R00158, EC 2.7.4.22). Catalysed by uridylate kinase: BAY61_07055.
Step 2: UDP <=> UTP. ATP + UDP <=> ADP + UTP (R00156, EC 2.7.4.6). Catalysed by nucleoside-diphosphate kinase: BAY61_08805.
Step 3: UTP => CTP. ATP + UTP + Ammonia <=> ADP + Orthophosphate + CTP (R00571, EC 6.3.4.2). Catalysed by CTP synthase: BAY61_21215. Alternatively: ATP + UTP + L-Glutamine + H2O <=> ADP + Orthophosphate + CTP + L-Glutamate (R00573, EC 6.3.4.2). Catalysed by CTP synthase: BAY61_21215.
Step 4: CTP <=> CDP. ATP + CDP <=> ADP + CTP (R00570, EC 2.7.4.6). Catalysed by nucleoside-diphosphate kinase: BAY61_08805.

Reaction sequence 3:
Step 1: ADP => dADP. dADP + Thioredoxin disulfide + H2O <=> Thioredoxin + ADP (R02017, EC 1.17.4.1). Catalysed by ribonucleoside-diphosphate reductase alpha chain: BAY61_10995, BAY61_22100, BAY61_23535; ribonucleoside-diphosphate reductase beta chain: BAY61_27980.
Step 2: dADP => dATP. ATP + dADP <=> ADP + dATP (R01137, EC 2.7.4.6). Catalysed by nucleoside-diphosphate kinase: BAY61_08805.
Step 3: New starting compound: GDP => dGDP. dGDP + Thioredoxin disulfide + H2O <=> GDP + Thioredoxin (R02019, EC 1.17.4.1). Catalysed by ribonucleoside-diphosphate reductase alpha chain: BAY61_10995, BAY61_22100, BAY61_23535; ribonucleoside-diphosphate reductase beta chain: BAY61_27980.
Step 4: dGDP => dGTP. ATP + dGDP <=> ADP + dGTP (R01857, EC 2.7.4.6). Catalysed by nucleoside-diphosphate kinase: BAY61_08805.
Step 5: New starting compound: CDP => dCDP. dCDP + Thioredoxin disulfide + H2O <=> Thioredoxin + CDP (R02024, EC 1.17.4.1). Catalysed by ribonucleoside-diphosphate reductase alpha chain: BAY61_10995, BAY61_22100, BAY61_23535; ribonucleoside-diphosphate reductase beta chain: BAY61_27980.
Step 6: dCDP <=> dCTP. ATP + dCDP <=> ADP + dCTP (R02326, EC 2.7.4.6). Catalysed by nucleoside-diphosphate kinase: BAY61_08805.
Step 7: New starting compound: UDP => dUDP. Reaction R02018 (BAY61_10995, BAY61_22100, BAY61_23535, BAY61_27980), as in step 1 of reaction sequence 1.
Step 8: dUDP <=> dUTP. Reaction R02331 (BAY61_08805), as in step 2 of reaction sequence 1.

Reaction sequence 4:
Step 1: L-Glutamine => Carbamoyl phosphate. 2 ATP + L-Glutamine + HCO3- + H2O <=> 2 ADP + Orthophosphate + L-Glutamate + Carbamoyl phosphate (R00575, EC 6.3.5.5). Catalysed by carbamoyl-phosphate synthase large subunit: BAY61_19970; carbamoyl-phosphate synthase small subunit: BAY61_19975.
Step 2: Carbamoyl phosphate => N-Carbamoyl-L-aspartate. Carbamoyl phosphate + L-Aspartate <=> Orthophosphate + N-Carbamoyl-L-aspartate (R01397, EC 2.1.3.2). Catalysed by aspartate carbamoyltransferase catalytic subunit: BAY61_19990.
Step 3: N-Carbamoyl-L-aspartate <=> (S)-Dihydroorotate. (S)-Dihydroorotate + H2O <=> N-Carbamoyl-L-aspartate (R01993, EC 3.5.2.3). Catalysed by dihydroorotase: pyrC (BAY61_19985).
Step 4: (S)-Dihydroorotate <=> Orotate. (S)-Dihydroorotate + Quinone <=> Orotate + Hydroquinone (R01868, EC 1.3.5.2). Catalysed by dihydroorotate dehydrogenase: BAY61_10590.
Step 5: Orotate + 5-Phospho-alpha-D-ribose 1-diphosphate <=> Orotidine 5'-phosphate. Orotidine 5'-phosphate + Diphosphate <=> Orotate + 5-Phospho-alpha-D-ribose 1-diphosphate (R01870, EC 2.4.2.10). Catalysed by orotate phosphoribosyltransferase: BAY61_30850.
Step 6: Orotidine 5'-phosphate => UMP. Orotidine 5'-phosphate <=> UMP + CO2 (R00965, EC 4.1.1.23). Catalysed by orotidine-5'-phosphate decarboxylase: BAY61_19965.

Reaction sequence 5 (genes listed for only part of it):
Step 1: Uracil <=> 5,6-Dihydrouracil. Reaction R00978 or R00977. No gene is listed for this step.
Step 2: 5,6-Dihydrouracil <=> 3-Ureidopropionate. 5,6-Dihydrouracil + H2O <=> 3-Ureidopropionate (R02269, EC 3.5.2.2). Catalysed by dihydropyrimidinase: BAY61_09445.
Step 3: 3-Ureidopropionate => beta-Alanine. 3-Ureidopropionate + H2O <=> beta-Alanine + CO2 + Ammonia (R00905, EC 3.5.1.6). Catalysed by beta-ureidopropionase: BAY61_09450; beta-ureidopropionase / N-carbamoyl-L-amino-acid hydrolase: BAY61_04885.
Step 4: New starting compound: Thymine <=> (R)-5,6-Dihydrothymine. Reaction R01415 or R11026. No gene is listed for this step.
Step 5: (R)-5,6-Dihydrothymine <=> (R)-3-Ureidoisobutyrate. (R)-5,6-Dihydrothymine + H2O <=> (R)-3-Ureidoisobutyrate (R03055, EC 3.5.2.2). Catalysed by dihydropyrimidinase: BAY61_09445.
Step 6: (R)-3-Ureidoisobutyrate => (R)-3-Amino-2-methylpropanoate. (R)-3-Ureidoisobutyrate + H2O <=> (R)-3-Amino-2-methylpropanoate + CO2 + Ammonia (R04666, EC 3.5.1.6). Catalysed by beta-ureidopropionase: BAY61_09450; beta-ureidopropionase / N-carbamoyl-L-amino-acid hydrolase: BAY61_04885.

Further reactions:
  3-Oxopropanoate => 3-Hydroxypropanoate. 3-Hydroxypropanoate + NADP+ <=> 3-Oxopropanoate + NADPH + H+ (R09289, EC 1.1.1.-). Catalysed by 3-hydroxypropanoate dehydrogenase: BAY61_20470.
  Uracil => UMP. UMP + Diphosphate <=> Uracil + 5-Phospho-alpha-D-ribose 1-diphosphate (R00966, EC 2.4.2.9). Catalysed by uracil phosphoribosyltransferase: BAY61_03540; pyrimidine operon attenuation protein / uracil phosphoribosyltransferase: BAY61_19995.
  UMP => Uridine. UMP + H2O <=> Uridine + Orthophosphate (R00963, EC 3.1.3.5). Catalysed by 5'-nucleotidase: BAY61_28005; 5'-nucleotidase / UDP-sugar diphosphatase: BAY61_26715.
  Uracil <=> Pseudouridine 5'-phosphate. Uracil + D-Ribose 5-phosphate <=> Pseudouridine 5'-phosphate + H2O (R01055, EC 4.2.1.70). Catalysed by pseudouridylate synthase: BAY61_11085.
  dUMP => dUDP. ATP + dUMP <=> ADP + dUDP (R02098, EC 2.7.4.9). Catalysed by dTMP kinase: BAY61_26200, BAY61_29025.
  dUMP => Deoxyuridine. dUMP + H2O <=> Deoxyuridine + Orthophosphate (R02102, EC 3.1.3.5). Catalysed by 5'-nucleotidase: BAY61_28005; 5'-nucleotidase / UDP-sugar diphosphatase: BAY61_26715.
  Deoxyuridine => dUMP. ATP + Deoxyuridine <=> ADP + dUMP (R02099, EC 2.7.1.21). Catalysed by thymidine kinase: BAY61_15690.
  Deoxyuridine <=> Uracil. Deoxyuridine + Orthophosphate <=> Uracil + 2-Deoxy-D-ribose 1-phosphate (R02484, EC 2.4.2.4). Catalysed by thymidine phosphorylase: BAY61_03490.
  dTMP => Thymidine. dTMP + H2O <=> Thymidine + Orthophosphate (R01569, EC 3.1.3.5). Catalysed by 5'-nucleotidase: BAY61_28005; 5'-nucleotidase / UDP-sugar diphosphatase: BAY61_26715.
  Thymidine => dTMP. ATP + Thymidine <=> ADP + dTMP (R01567, EC 2.7.1.21). Catalysed by thymidine kinase: BAY61_15690.
  Thymidine <=> Thymine + 2-Deoxy-D-ribose 1-phosphate. Thymidine + Orthophosphate <=> Thymine + 2-Deoxy-D-ribose 1-phosphate (R01570, EC 2.4.2.4). Catalysed by thymidine phosphorylase: BAY61_03490.
  dTTP => dTMP. dTTP + H2O <=> dTMP + Diphosphate (R11323, EC 3.6.1.-). Catalysed by nucleoside triphosphate pyrophosphatase: BAY61_03740.
  UTP => UMP. UTP + H2O <=> UMP + Diphosphate (R00662, EC 3.6.1.-). Catalysed by nucleoside triphosphate pyrophosphatase: BAY61_03740.
  CTP => CMP. CTP + H2O <=> CMP + Diphosphate (R00515, EC 3.6.1.-). Catalysed by nucleoside triphosphate pyrophosphatase: BAY61_03740.
  Cytosine => Uracil. Cytosine + H2O <=> Uracil + Ammonia (R00974, EC 3.5.4.1). Catalysed by cytosine/creatinine deaminase: BAY61_19405.
  CMP => Cytidine. CMP + H2O <=> Cytidine + Orthophosphate (R00511, EC 3.1.3.5). Catalysed by 5'-nucleotidase: BAY61_28005; 5'-nucleotidase / UDP-sugar diphosphatase: BAY61_26715.
  CMP <=> CDP. ATP + CMP <=> ADP + CDP (R00512, EC 2.7.4.25). Catalysed by CMP/dCMP kinase: BAY61_21130.
  dCMP => Deoxycytidine. dCMP + H2O <=> Deoxycytidine + Orthophosphate (R01664, EC 3.1.3.5). Catalysed by 5'-nucleotidase: BAY61_28005; 5'-nucleotidase / UDP-sugar diphosphatase: BAY61_26715.
  dCMP <=> dCDP. ATP + dCMP <=> ADP + dCDP (R01665, EC 2.7.4.25). Catalysed by CMP/dCMP kinase: BAY61_21130.
  2'-Deoxy-5-hydroxymethylcytidine-5'-diphosphate => 2'-Deoxy-5-hydroxymethylcytidine-5'-triphosphate. 2'-Deoxy-5-hydroxymethylcytidine-5'-diphosphate + ATP <=> 2'-Deoxy-5-hydroxymethylcytidine-5'-triphosphate + ADP (R00139, EC 2.7.4.6). Catalysed by nucleoside-diphosphate kinase: BAY61_08805.
  Deoxycytidine => Deoxyuridine. Deoxycytidine + H2O <=> Deoxyuridine + Ammonia (R02485, EC 3.5.4.5). Catalysed by cytidine deaminase: BAY61_03485.
  dCTP => dUTP. dCTP + H2O <=> dUTP + Ammonia (R02325, EC 3.5.4.13). Catalysed by dCTP deaminase: BAY61_30990.
  Cytidine => Uridine. Cytidine + H2O <=> Uridine + Ammonia (R01878, EC 3.5.4.5). Catalysed by cytidine deaminase: BAY61_03485.
  5-Methylcytosine => Thymine. 5-Methylcytosine + H2O <=> Thymine + Ammonia (R01411, EC 3.5.4.1). Catalysed by cytosine/creatinine deaminase: BAY61_19405.

Name of this pathway: Pyrimidine metabolism - Prauserella marina
KEGG pathway pmad00240
Class: Metabolism > Nucleotide metabolism

Modules complete in this genome:
  Pyrimidine ribonucleotide biosynthesis, UMP => UDP/UTP,CDP/CTP (M00052)
  Deoxyribonucleotide biosynthesis, ADP/GDP/CDP/UDP => dATP/dGTP/dCTP/dUTP (M00053)
  Pyrimidine deoxyribonucleotide biosynthesis, UDP => dTTP (M00938)
